One subsystem of AGORA2 Achromobacter xylosoxidans NCTC10807, a genome-scale metabolic model of Achromobacter xylosoxidans NCTC10807, version 2.01: 148 reactions and 109 genes.

1. Demand for ATP, Cytosolic
   ATP + H2O -> ADP + H+ + phosphate  (cytosol)

2. DNA replication
   -> DNA replication  (cytosol)
   Genes: Achromobacter_xylosoxidans_NCTC10807__.RAST.CDS.2 and unknown gene and (Achromobacter_xylosoxidans_NCTC10807__.RAST.CDS.3191 or Achromobacter_xylosoxidans_NCTC10807__.RAST.CDS.1902 or Achromobacter_xylosoxidans_NCTC10807__.RAST.CDS.3579) and Achromobacter_xylosoxidans_NCTC10807__.RAST.CDS.1614 and Achromobacter_xylosoxidans_NCTC10807__.RAST.CDS.2533 and unknown gene and Achromobacter_xylosoxidans_NCTC10807__.RAST.CDS.1 and Achromobacter_xylosoxidans_NCTC10807__.RAST.CDS.4769 and Achromobacter_xylosoxidans_NCTC10807__.RAST.CDS.1409 and Achromobacter_xylosoxidans_NCTC10807__.RAST.CDS.2003 and Achromobacter_xylosoxidans_NCTC10807__.RAST.CDS.557 and Achromobacter_xylosoxidans_NCTC10807__.RAST.CDS.3934 and Achromobacter_xylosoxidans_NCTC10807__.RAST.CDS.4927 and (Achromobacter_xylosoxidans_NCTC10807__.RAST.CDS.4613 or Achromobacter_xylosoxidans_NCTC10807__.RAST.CDS.6198) and Achromobacter_xylosoxidans_NCTC10807__.RAST.CDS.1407 and Achromobacter_xylosoxidans_NCTC10807__.RAST.CDS.1684 and Achromobacter_xylosoxidans_NCTC10807__.RAST.CDS.414 and Achromobacter_xylosoxidans_NCTC10807__.RAST.CDS.1955 and unknown gene and Achromobacter_xylosoxidans_NCTC10807__.RAST.CDS.1953 and unknown gene and Achromobacter_xylosoxidans_NCTC10807__.RAST.CDS.3 and unknown gene

3. Protein biosynthesis
   -> Protein biosynthesis  (cytosol)
   Genes: Achromobacter_xylosoxidans_NCTC10807__.RAST.CDS.6252 and Achromobacter_xylosoxidans_NCTC10807__.RAST.CDS.662 and Achromobacter_xylosoxidans_NCTC10807__.RAST.CDS.2090 and Achromobacter_xylosoxidans_NCTC10807__.RAST.CDS.1973 and Achromobacter_xylosoxidans_NCTC10807__.RAST.CDS.4767 and (Achromobacter_xylosoxidans_NCTC10807__.RAST.CDS.5598 or Achromobacter_xylosoxidans_NCTC10807__.RAST.CDS.2337 or Achromobacter_xylosoxidans_NCTC10807__.RAST.CDS.6017) and Achromobacter_xylosoxidans_NCTC10807__.RAST.CDS.6219 and Achromobacter_xylosoxidans_NCTC10807__.RAST.CDS.6225 and Achromobacter_xylosoxidans_NCTC10807__.RAST.CDS.6255 and Achromobacter_xylosoxidans_NCTC10807__.RAST.CDS.679 and Achromobacter_xylosoxidans_NCTC10807__.RAST.CDS.6230 and Achromobacter_xylosoxidans_NCTC10807__.RAST.CDS.4497 and Achromobacter_xylosoxidans_NCTC10807__.RAST.CDS.6260 and Achromobacter_xylosoxidans_NCTC10807__.RAST.CDS.1723 and Achromobacter_xylosoxidans_NCTC10807__.RAST.CDS.1725 and Achromobacter_xylosoxidans_NCTC10807__.RAST.CDS.6250 and Achromobacter_xylosoxidans_NCTC10807__.RAST.CDS.4500 and Achromobacter_xylosoxidans_NCTC10807__.RAST.CDS.6251 and Achromobacter_xylosoxidans_NCTC10807__.RAST.CDS.678 and Achromobacter_xylosoxidans_NCTC10807__.RAST.CDS.1984 and Achromobacter_xylosoxidans_NCTC10807__.RAST.CDS.6247 and Achromobacter_xylosoxidans_NCTC10807__.RAST.CDS.1976 and Achromobacter_xylosoxidans_NCTC10807__.RAST.CDS.887 and Achromobacter_xylosoxidans_NCTC10807__.RAST.CDS.1669 and Achromobacter_xylosoxidans_NCTC10807__.RAST.CDS.5922 and Achromobacter_xylosoxidans_NCTC10807__.RAST.CDS.6232 and Achromobacter_xylosoxidans_NCTC10807__.RAST.CDS.6272 and unknown gene and Achromobacter_xylosoxidans_NCTC10807__.RAST.CDS.6220 and Achromobacter_xylosoxidans_NCTC10807__.RAST.CDS.1726 and Achromobacter_xylosoxidans_NCTC10807__.RAST.CDS.2091 and Achromobacter_xylosoxidans_NCTC10807__.RAST.CDS.2002 and Achromobacter_xylosoxidans_NCTC10807__.RAST.CDS.1565 and Achromobacter_xylosoxidans_NCTC10807__.RAST.CDS.5520 and Achromobacter_xylosoxidans_NCTC10807__.RAST.CDS.3769 and Achromobacter_xylosoxidans_NCTC10807__.RAST.CDS.6227 and Achromobacter_xylosoxidans_NCTC10807__.RAST.CDS.6221 and Achromobacter_xylosoxidans_NCTC10807__.RAST.CDS.6271 and Achromobacter_xylosoxidans_NCTC10807__.RAST.CDS.133 and (Achromobacter_xylosoxidans_NCTC10807__.RAST.CDS.6222 or Achromobacter_xylosoxidans_NCTC10807__.RAST.CDS.5569) and Achromobacter_xylosoxidans_NCTC10807__.RAST.CDS.2078 and Achromobacter_xylosoxidans_NCTC10807__.RAST.CDS.3998 and Achromobacter_xylosoxidans_NCTC10807__.RAST.CDS.1456 and Achromobacter_xylosoxidans_NCTC10807__.RAST.CDS.6253 and Achromobacter_xylosoxidans_NCTC10807__.RAST.CDS.6173 and Achromobacter_xylosoxidans_NCTC10807__.RAST.CDS.6262 and Achromobacter_xylosoxidans_NCTC10807__.RAST.CDS.6018 and Achromobacter_xylosoxidans_NCTC10807__.RAST.CDS.6226 and Achromobacter_xylosoxidans_NCTC10807__.RAST.CDS.1990 and Achromobacter_xylosoxidans_NCTC10807__.RAST.CDS.6322 and Achromobacter_xylosoxidans_NCTC10807__.RAST.CDS.5921 and Achromobacter_xylosoxidans_NCTC10807__.RAST.CDS.2093 and Achromobacter_xylosoxidans_NCTC10807__.RAST.CDS.6254 and Achromobacter_xylosoxidans_NCTC10807__.RAST.CDS.6249 and Achromobacter_xylosoxidans_NCTC10807__.RAST.CDS.6228 and Achromobacter_xylosoxidans_NCTC10807__.RAST.CDS.3940 and Achromobacter_xylosoxidans_NCTC10807__.RAST.CDS.6256 and Achromobacter_xylosoxidans_NCTC10807__.RAST.CDS.6234 and Achromobacter_xylosoxidans_NCTC10807__.RAST.CDS.6229 and unknown gene and Achromobacter_xylosoxidans_NCTC10807__.RAST.CDS.686 and Achromobacter_xylosoxidans_NCTC10807__.RAST.CDS.1292 and Achromobacter_xylosoxidans_NCTC10807__.RAST.CDS.886 and Achromobacter_xylosoxidans_NCTC10807__.RAST.CDS.6248 and Achromobacter_xylosoxidans_NCTC10807__.RAST.CDS.5961 and Achromobacter_xylosoxidans_NCTC10807__.RAST.CDS.6273 and Achromobacter_xylosoxidans_NCTC10807__.RAST.CDS.1264 and Achromobacter_xylosoxidans_NCTC10807__.RAST.CDS.4756 and Achromobacter_xylosoxidans_NCTC10807__.RAST.CDS.6231 and Achromobacter_xylosoxidans_NCTC10807__.RAST.CDS.6016 and Achromobacter_xylosoxidans_NCTC10807__.RAST.CDS.2092 and Achromobacter_xylosoxidans_NCTC10807__.RAST.CDS.2497 and Achromobacter_xylosoxidans_NCTC10807__.RAST.CDS.1651 and Achromobacter_xylosoxidans_NCTC10807__.RAST.CDS.6257 and Achromobacter_xylosoxidans_NCTC10807__.RAST.CDS.6233 and Achromobacter_xylosoxidans_NCTC10807__.RAST.CDS.6217 and Achromobacter_xylosoxidans_NCTC10807__.RAST.CDS.4755

4. RNA transcription
   -> RNA transcription  (cytosol)
   Genes: Achromobacter_xylosoxidans_NCTC10807__.RAST.CDS.1978 and Achromobacter_xylosoxidans_NCTC10807__.RAST.CDS.837 and Achromobacter_xylosoxidans_NCTC10807__.RAST.CDS.6269 and unknown gene and Achromobacter_xylosoxidans_NCTC10807__.RAST.CDS.1470 and unknown gene and Achromobacter_xylosoxidans_NCTC10807__.RAST.CDS.6321 and Achromobacter_xylosoxidans_NCTC10807__.RAST.CDS.6218 and Achromobacter_xylosoxidans_NCTC10807__.RAST.CDS.6076 and Achromobacter_xylosoxidans_NCTC10807__.RAST.CDS.2004 and Achromobacter_xylosoxidans_NCTC10807__.RAST.CDS.1688 and unknown gene and Achromobacter_xylosoxidans_NCTC10807__.RAST.CDS.6270

Boundary reactions, cytosol, leaves the system: 4-Hydroxy-benzyl alcohol; 5-deoxyribose; 5-Methylthio-D-ribose; Biotin.

Boundary reactions, extracellular space, both ways: meso-2,6-Diaminoheptanedioate; 2-Dehydro-3-deoxy-D-gluconate; 2-Hydroxyphenylacetate; 4-Aminobutanoate; L-cysteate(1-); Acetate; Acetoacetate; N-acetyl-D-glucosamine; cis-Aconitate; Adenosylcobalamin; 2-Oxoglutarate; L-alanyl-L-aspartate; L-alanyl-L-glutamine; L-alanyl-L-glutamate; L-alanylglycine; L-alanyl-L-histidine; L-alanyl-L-leucine; L-alanyl-L-threonine; Allantoin; D-Arabinose; L-arabinose; Arbutin; arsenite; arsenate; L-aspartate; (R)-3-hydroxybutyrate; Biotin; Butyrate; butanesulfonate; benzoate; Benzamide; calcium(2+); Cob(I)alamin; Cob(II)alamin; Cadmium; cellobiose; L-cysteinylglycine; Choline; Citrate; Chloride; Carbon dioxide; Co2+; cytosine; Cu2+; 2,3-dihydroxicinnamic acid; 3-(2,3-Dihydroxyphenyl)propanoate; ethanesulfonate; Fe2+; Fe3+; Ferrichrome; Folate; D-Fructose; Fumarate; D-Galactonate; galactitol; D-Glucosamine; glycolaldehyde; D-glucose; D-gluconate; L-glutamine; L-glutamate; Glycyl-L-asparagine; Glycyl-L-aspartate; glycine betaine; Glycerol 3-phosphate; Gly-Cys; Glycyl-L-glutamine; Glycyl-L-glutamate; Glycylleucine; Glycyl-L-methionine; Glycylphenylalanine; Glycylproline; Glycyl-L-tyrosine; proton; Water; Hexadecanoate (n-C16:0); hexanesulfonate; Hg2+; L-histidine; Hypoxanthine; L-isoleucine; Isethionic acid; Isovalerate, 3-Methylbutanoate; potassium; D-lactate; L-lactate; L-leucine; L-lysine; L-malate; Maltose; D-Mannose; D-Methionine; L-methionine; L-methionyl-L-alanine; L-methionine-R-sulfoxide; L-Methionine Sulfoxide; magnesium; Mn2+; D-Mannitol; 3-(n-Morpholino)Propanesulfonic Acid; Menaquinone 7; methanesulfonate; Nitrous oxide; Sodium; Ammonium; Nitric oxide; Nitrite; Nitrate; O2; octadecanoate (n-C18:0); oxalate(2-); phenylacetate; Lead; L-phenylalanine; Protoheme; keto-phenylpyruvate; hydrogenphosphate; Propionate; Diphosphate; L-proline; Putrescine; Salicin; D-glucitol; L-serine; sulfate; Spermidine; Succinate; Sucrose; sulfoacetate; Taurine; Thiamin; Trehalose; thiosulfate(2-); tetradecanoate (n-C14:0); uracil; L-valine; Xanthine; aldehydo-D-xylose; Zinc.

Boundary reactions, cytosol, both ways: Produced biomass.

Subsystem: Exchange/demand reaction